Target: Arfip2
Organism: Mus musculus (translated from human by orthology)
Evidence: text mining, prediction, high-throughput screens or automatic expansion of pathway diagrams; not curated as such by hand
Identifier: Q8K221
Protein name: Arfaptin-2

Text-mined or predicted regulation:
- Transcription factors without a cited paper, each regulates transcription of Arfip2: Ctcf, Egr1, Ets1, Fos [PAZAR, DoRothEA confidence D]; Myc [RegNetwork, TRED, DoRothEA confidence D]; Srebf1 [ARACNe-GTEx, HOCOMOCO, JASPAR, ReMap, DoRothEA confidence B]; Zeb1 [ENCODE-proximal]